Inositol phosphate metabolism in Bacteroides uniformis ERR1022363
Subsystem of AGORA2 Bacteroides uniformis ERR1022363, a genome-scale metabolic model of Bacteroides uniformis ERR1022363, version 2.01. It holds 5 reactions and 4 genes.

- 1D-myo-inositol 1-phosphate(2-) ⇌ D-Glucose 6-phosphate in the cytosol. Myo-inositol-1-phosphate isomerase (EC 5.5.1.4), encoded by ERR1022363.contigs.RAST.CDS.1475. MetaNetX MNXR69445.
- H2O + 1D-myo-inositol 1-phosphate(2-) → myo-inositol + phosphate in the cytosol. Myo-Inositol 1-Phosphatase (EC 3.1.3.25), encoded by ERR1022363.contigs.RAST.CDS.2179. Rhea 27673; KEGG R01185; MetaNetX MNXR101570.
- myo-inositol + NAD+ → 2-Inosose + H+ + NADH in the cytosol. inositol 2 dehydrogenase (EC 1.1.1.18), encoded by ERR1022363.contigs.RAST.CDS.3440 or ERR1022363.contigs.RAST.CDS.3441. MetaNetX MNXR3109.
- H2O + 1D-myo-inositol 3-phosphate(2-) → myo-inositol + phosphate in the cytosol. Myo-Inositol 3-Phosphatase (EC 3.1.3.25), encoded by ERR1022363.contigs.RAST.CDS.2179. Rhea 30742; KEGG R01187; MetaNetX MNXR101574.
- H2O + 1D-myo-inositol 4-phosphate(2-) → myo-inositol + phosphate in the cytosol. Myo-Inositol 4-Phosphatase (EC 3.1.3.25), encoded by ERR1022363.contigs.RAST.CDS.2179. Rhea 30738; KEGG R01186; MetaNetX MNXR101579.